Protein lipoylation via endogenous pathway in Pedobacter cryophilus

Class: Protein modification. Proteins placed by automatic annotation (unreviewed entries).

Sub-pathway: protein N(6)-(lipoyl)lysine from octanoyl-[acyl-carrier-protein]
Step 1 of 2: lipoyl(octanoyl) transferase (EC 2.3.1.181). Genes: lipB (FA046_04740, A0A4U1C500)
  octanoyl-[ACP] + L-lysyl-[protein] = N(6)-octanoyl-L-lysyl-[protein] + holo-[ACP] + H(+) [RHEA:17665]
Step 2 of 2: lipoyl synthase (EC 2.8.1.8). Genes: lipA (FA046_14390, A0A4U1BVY6)
  [[Fe-S] cluster scaffold protein carrying a second [4Fe-4S](2+) cluster] + N(6)-octanoyl-L-lysyl-[protein] + 2 oxidized [2Fe-2S]-[ferredoxin] + 2 S-adenosyl-L-methionine + 4 H(+) = [[Fe-S] cluster scaffold protein] + N(6)-[(R)-dihydrolipoyl]-L-lysyl-[protein] + 4 Fe(3+) + 2 hydrogen sulfide + 2 5'-deoxyadenosine + 2 L-methionine + 2 reduced [2Fe-2S]-[ferredoxin] [RHEA:16585]
